A KEGG organism pathway
Organism: Alkalimarinus alittae (Prokaryotes > Bacteria > other Gammaproteobacteria > Alkalimarinus)
Projected from a reference pathway through KEGG orthologs, so not all of it need apply to this organism.

[Genes]
NKI27_16030: D-alanine--D-alanine ligase [K01921; EC 6.3.2.4]
alr (NKI27_03885): alanine racemase [K01775; EC 5.1.1.1]
NKI27_16060: UDP-N-acetylmuramoyl-tripeptide--D-alanyl-D-alanine ligase [K01929; EC 6.3.2.10]
mraY (NKI27_16055): phospho-N-acetylmuramoyl-pentapeptide-transferase [K01000; EC 2.7.8.13]
murG (NKI27_16040): undecaprenyldiphospho-muramoylpentapeptide beta-N-acetylglucosaminyltransferase [K02563; EC 2.4.1.227]

This pathway is Vancomycin resistance - Alkalimarinus alittae.
KEGG pathway alkm01502
Class: Human Diseases > Drug resistance: antimicrobial
